# Nucleotide metabolism > purines

Organism: Sorghum bicolor
Source: MapMan bin assignment (PLAZA 5.0)

Nucleotide metabolism > purines > ribonucleotide (RN) anabolism (17):
- LOC8060995 (amidophosphoribosyltransferase, chloroplastic)
- LOC8072340 (bifunctional purine biosynthesis protein PurH)
- LOC8080300 (phosphoribosylglycinamide formyltransferase, chloroplastic)
- LOC8059802 (adenylosuccinate synthetase 1, chloroplastic)
- LOC8057177 (phosphoribosylamine--glycine ligase)
- LOC8082874 (adenylosuccinate lyase)
- LOC8071173 (bifunctional purine biosynthesis protein PurH)
- LOC8068668 (phosphoribosylformylglycinamidine cyclo-ligase, chloroplastic/mitochondrial)
- LOC8079613 (probable phosphoribosylformylglycinamidine synthase, chloroplastic/mitochondrial)
- LOC8062947 (adenylosuccinate synthetase 2, chloroplastic)
- LOC8063375 (probable phosphoribosylformylglycinamidine synthase, chloroplastic/mitochondrial)
- LOC8084329 (phosphoribosylaminoimidazole carboxylase, chloroplastic)
- LOC8063728 (phosphoribosylaminoimidazole-succinocarboxamide synthase, chloroplastic)
- LOC8068993 (phosphoribosylamine--glycine ligase)
- LOC110437693 (phosphoribosylamine--glycine ligase-like)
- LOC8055712 (phosphoribosylformylglycinamidine cyclo-ligase, chloroplastic/mitochondrial)
- LOC8058504 (amidophosphoribosyltransferase, chloroplastic)

Nucleotide metabolism > purines > GMP biosynthesis (6):
LOC8073143, LOC8076514, LOC8079908, LOC8083756, LOC8084158, LOC8084990

Nucleotide metabolism > purines > salvage pathway (7):
- Sobic.007G072400
- LOC8075936 (adenosine kinase 2)
- LOC110434493 (adenosine kinase 2-like)
- LOC8074301 (adenine phosphoribosyltransferase 1)
- LOC8075898 (adenine phosphoribosyltransferase 2)
- LOC8064204 (hypoxanthine-guanine phosphoribosyltransferase)
- LOC8072458 (adenine phosphoribosyltransferase 4)

Nucleotide metabolism > purines > phosphotransfers (10):
LOC110433418, LOC8085685, LOC8060373, Sobic.008G112600, LOC8058216, LOC8074040, LOC110436757, LOC8064360, LOC110436684, LOC8058194

Nucleotide metabolism > purines > catabolism (14):
- LOC110433901 (uricase-2)
- LOC110434890 (xanthine dehydrogenase)
- LOC110437049 (probable uridine nucleosidase 1)
- LOC8054404 (guanine deaminase)
- LOC8061693 (probable uridine nucleosidase 2)
- LOC8069395 (probable allantoate deiminase)
- LOC8072390 (probable uridine nucleosidase 2)
- LOC8076633 (probable ureidoglycolate hydrolase)
- LOC8077471 (probable (S)-ureidoglycine aminohydrolase)
- LOC8079687 (guanine deaminase)
- LOC8080457 (uric acid degradation bifunctional protein TTL)
- LOC8081804 (guanine deaminase)
- LOC8085883 (endonuclease MutS2)
- Sobic.001G073500

Nucleotide metabolism > purines > extracellular ATP (12):
LOC110432957, LOC110433050, LOC110433160, LOC8061071, LOC8066765, LOC8071560, LOC8075671, LOC8076938, LOC8080757, LOC8085119, Sobic.002G336700, Sobic.009G134300

Identifier: 6.1
Parent bin: Nucleotide metabolism
Child terms with annotated genes: Nucleotide metabolism > purines > ribonucleotide (RN) anabolism (17); Nucleotide metabolism > purines > GMP biosynthesis (6); Nucleotide metabolism > purines > salvage pathway (7); Nucleotide metabolism > purines > phosphotransfers (10); Nucleotide metabolism > purines > catabolism (14); Nucleotide metabolism > purines > extracellular ATP (12)
